Organism: Pseudomonas fluorescens SBW25
Source: PFLU216595Cyc 22.5 (computationally predicted pathway/genome database)

Steps:
1. L-aspartate + oxygen => H+ + 2-iminosuccinate + hydrogen peroxide (EC 1.4.3.16)
   enzyme: L-aspartate oxidase, encoded by PFLU_RS07225
2. 2-iminosuccinate + glycerone phosphate => quinolinate + 2 H2O + phosphate (EC 2.5.1.72)
   enzyme: quinolinate synthetase, encoded by PFLU_RS24025
3. 5-phospho-α-D-ribose 1-diphosphate + quinolinate + 2 H+ => β-nicotinate D-ribonucleotide + diphosphate + CO2 (EC 2.4.2.19)
   enzyme: nicotinate-nucleotide diphosphorylase (carboxylating), encoded by PFLU_RS03970
4. β-nicotinate D-ribonucleotide + ATP + H+ => nicotinate adenine dinucleotide + diphosphate (EC 2.7.7.18)
   enzyme: nicotinate-nicotinamide nucleotide adenylyltransferase, encoded by PFLU_RS26670
5. ammonium + ATP + nicotinate adenine dinucleotide => H+ + AMP + diphosphate + NAD+ (EC 6.3.1.5)
   enzyme: NAD(+) synthetase, encoded by PFLU_RS02700, PFLU_RS12325
   enzyme: NAD synthetase, encoded by PFLU_RS00545
6. ATP + nicotinate adenine dinucleotide + L-glutamine + H2O => H+ + L-glutamate + AMP + diphosphate + NAD+ (EC 6.3.5.1)
   enzyme: NAD synthetase, encoded by PFLU_RS00545
   follows step 4

Genes (7): PFLU_RS07225, PFLU_RS24025, PFLU_RS03970, PFLU_RS26670, PFLU_RS02700, PFLU_RS12325, PFLU_RS00545

The pathway described above is: NAD biosynthesis I (from aspartate)

Identifier: PYRIDNUCSYN-PWY
Synonyms: nicotinamide adenine dinucleotide biosynthesis
Pathway class: NAD Biosynthesis
Evidence: computational
